EMBL GEMs Thiohalomonas denitrificans HLD2: Cell Envelope Biosynthesis
Organism: Thiohalomonas denitrificans HLD2
100 reactions and 36 genes.
The model file names no subsystems; reactions are grouped by the subsystem or pathway that their identifiers have in BiGG, VMH, KEGG or MetaCyc, so a group may be only a fragment of its pathway.

1. 3-oxoacyl-[acyl-carrier-protein] reductase (n-C4:0) (3OAR40), EC 1.1.1.100
   Acetoacetyl-ACP + H+ + NADPH ⇌ (3R)-3-Hydroxyacyl-[acyl-carrier protein] + NADP+  (cytosol)
   Genes: WP_092995524.1

2. 3-hydroxyacyl-[acyl-carrier-protein] dehydratase (n-C4:0) (3HAD40), EC 4.2.1.58
   (3R)-3-Hydroxyacyl-[acyl-carrier protein] → But-2-enoyl-[acyl-carrier protein] + H2O  (cytosol)
   Genes: WP_092994356.1

3. Enoyl-[acyl-carrier-protein] reductase (NADH) (n-C4:0) (EAR40x), EC 2.3.1.-
   But-2-enoyl-[acyl-carrier protein] + H+ + NADH → Butyryl-ACP (n-C4:0ACP) + NAD+  (cytosol)

4. 3-oxoacyl-[acyl-carrier-protein] synthase (n-C6:0) (3OAS60), EC 2.3.1.86
   Butyryl-ACP (n-C4:0ACP) + H+ + Malonyl-[acyl-carrier protein] → 3-Oxohexanoyl-[acyl-carrier protein] + Acyl carrier protein + CO2  (cytosol)
   Genes: WP_092995530.1

5. 3-oxoacyl-[acyl-carrier-protein] reductase (n-C6:0) (3OAR60), EC 2.3.1.86
   3-Oxohexanoyl-[acyl-carrier protein] + H+ + NADPH ⇌ (R)-3-Hydroxyhexanoyl-[acyl-carrier protein] + NADP+  (cytosol)
   Genes: WP_092995524.1

6. 3-hydroxyacyl-[acyl-carrier-protein] dehydratase (n-C6:0) (3HAD60), EC 4.2.1.59
   (R)-3-Hydroxyhexanoyl-[acyl-carrier protein] → H2O + Trans-Hex-2-enoyl-[acyl-carrier protein]  (cytosol)
   Genes: WP_092994356.1

7. Enoyl-[acyl-carrier-protein] reductase (NADH) (n-C6:0) (EAR60x), EC 2.3.1.-
   H+ + NADH + Trans-Hex-2-enoyl-[acyl-carrier protein] → Hexanoyl-ACP (n-C6:0ACP) + NAD+  (cytosol)

8. 3-oxoacyl-[acyl-carrier-protein] synthase (n-C8:0) (3OAS80), EC 2.3.1.86
   H+ + Hexanoyl-ACP (n-C6:0ACP) + Malonyl-[acyl-carrier protein] → 3-Oxooctanoyl-[acyl-carrier protein] + Acyl carrier protein + CO2  (cytosol)
   Genes: WP_092995530.1

9. 3-oxoacyl-[acyl-carrier-protein] reductase (n-C8:0) (3OAR80), EC 2.3.1.86
   3-Oxooctanoyl-[acyl-carrier protein] + H+ + NADPH ⇌ (R)-3-Hydroxyoctanoyl-[acyl-carrier protein] + NADP+  (cytosol)
   Genes: WP_092995524.1

10. 3-hydroxyacyl-[acyl-carrier-protein] dehydratase (n-C8:0) (3HAD80), EC 4.2.1.59
   (R)-3-Hydroxyoctanoyl-[acyl-carrier protein] → H2O + Trans-Oct-2-enoyl-[acyl-carrier protein]  (cytosol)
   Genes: WP_092994356.1

11. Enoyl-[acyl-carrier-protein] reductase (NADPH) (n-C8:0) (EAR80y), EC 2.3.1.86
   H+ + NADPH + Trans-Oct-2-enoyl-[acyl-carrier protein] → NADP+ + Octanoyl-ACP (n-C8:0ACP)  (cytosol)

12. 3-oxoacyl-[acyl-carrier-protein] synthase (n-C10:0) (3OAS100), EC 2.3.1.86
   H+ + Malonyl-[acyl-carrier protein] + Octanoyl-ACP (n-C8:0ACP) → 3-Oxodecanoyl-[acyl-carrier protein] + Acyl carrier protein + CO2  (cytosol)
   Genes: WP_092995530.1

13. 3-oxoacyl-[acyl-carrier-protein] reductase (n-C10:0) (3OAR100), EC 2.3.1.86
   3-Oxodecanoyl-[acyl-carrier protein] + H+ + NADPH ⇌ (R)-3-Hydroxydecanoyl-[acyl-carrier protein] + NADP+  (cytosol)
   Genes: WP_092995524.1

14. 3-hydroxyacyl-[acyl-carrier-protein] dehydratase (n-C10:0) (3HAD100), EC 4.2.1.59
   (R)-3-Hydroxydecanoyl-[acyl-carrier protein] → H2O + Trans-Dec-2-enoyl-[acyl-carrier protein]  (cytosol)
   Genes: WP_092994356.1

15. Enoyl-[acyl-carrier-protein] reductase (NADH) (n-C10:0) (EAR100x), EC 2.3.1.-
   H+ + NADH + Trans-Dec-2-enoyl-[acyl-carrier protein] → Decanoyl-ACP (n-C10:0ACP) + NAD+  (cytosol)

16. 3-oxoacyl-[acyl-carrier-protein] synthase (n-C12:0) (3OAS120), EC 2.3.1.86
   Decanoyl-ACP (n-C10:0ACP) + H+ + Malonyl-[acyl-carrier protein] → 3-Oxododecanoyl-[acyl-carrier protein] + Acyl carrier protein + CO2  (cytosol)
   Genes: WP_092995530.1

17. 3-oxoacyl-[acyl-carrier-protein] reductase (n-C12:0) (3OAR120), EC 2.3.1.86
   3-Oxododecanoyl-[acyl-carrier protein] + H+ + NADPH ⇌ (R)-3-Hydroxydodecanoyl-[acyl-carrier protein] + NADP+  (cytosol)
   Genes: WP_092995524.1

18. 3-hydroxyacyl-[acyl-carrier-protein] dehydratase (n-C12:0) (3HAD120), EC 4.2.1.59
   (R)-3-Hydroxydodecanoyl-[acyl-carrier protein] → H2O + Trans-Dodec-2-enoyl-[acyl-carrier protein]  (cytosol)
   Genes: WP_092994356.1

19. Enoyl-[acyl-carrier-protein] reductase (NADH) (n-C12:0) (EAR120x), EC 2.3.1.-
   H+ + NADH + Trans-Dodec-2-enoyl-[acyl-carrier protein] → Dodecanoyl-ACP (n-C12:0ACP) + NAD+  (cytosol)

20. 3-oxoacyl-[acyl-carrier-protein] synthase (n-C14:0) (3OAS140), EC 2.3.1.86
   Dodecanoyl-ACP (n-C12:0ACP) + H+ + Malonyl-[acyl-carrier protein] → 3-Oxotetradecanoyl-[acyl-carrier protein] + Acyl carrier protein + CO2  (cytosol)
   Genes: WP_092995530.1

21. 3-oxoacyl-[acyl-carrier-protein] reductase (n-C14:0) (3OAR140), EC 2.3.1.86
   3-Oxotetradecanoyl-[acyl-carrier protein] + H+ + NADPH ⇌ (R)-3-Hydroxytetradecanoyl-[acyl-carrier protein] + NADP+  (cytosol)
   Genes: WP_092995524.1

22. 3-hydroxyacyl-[acyl-carrier-protein] dehydratase (n-C14:0) (3HAD140), EC 4.2.1.59
   (R)-3-Hydroxytetradecanoyl-[acyl-carrier protein] → H2O + Trans-Tetradec-2-enoyl-[acyl-carrier protein]  (cytosol)
   Genes: WP_092994356.1

23. Enoyl-[acyl-carrier-protein] reductase (NADPH) (n-C14:0) (EAR140y), EC 2.3.1.86
   H+ + NADPH + Trans-Tetradec-2-enoyl-[acyl-carrier protein] → Myristoyl-ACP (n-C14:0ACP) + NADP+  (cytosol)

24. 3-oxoacyl-[acyl-carrier-protein] synthase (n-C16:0) (3OAS160), EC 2.3.1.86
   H+ + Malonyl-[acyl-carrier protein] + Myristoyl-ACP (n-C14:0ACP) → 3-Oxohexadecanoyl-[acyl-carrier protein] + Acyl carrier protein + CO2  (cytosol)
   Genes: WP_092995530.1

25. 3-oxoacyl-[acyl-carrier-protein] reductase (n-C16:0) (3OAR160), EC 2.3.1.86
   3-Oxohexadecanoyl-[acyl-carrier protein] + H+ + NADPH ⇌ R-3-hydroxypalmitoyl-[acyl-carrier protein] + NADP+  (cytosol)
   Genes: WP_092995524.1

26. 3-hydroxyacyl-[acyl-carrier-protein] dehydratase (n-C16:0) (3HAD160), EC 4.2.1.59
   R-3-hydroxypalmitoyl-[acyl-carrier protein] → H2O + Trans-Hexadec-2-enoyl-[acyl-carrier protein]  (cytosol)
   Genes: WP_092994356.1

27. Enoyl-[acyl-carrier-protein] reductase (NADPH) (n-C16:0) (EAR160y), EC 1.3.1.10
   H+ + NADPH + Trans-Hexadec-2-enoyl-[acyl-carrier protein] → NADP+ + Palmitoyl-ACP (n-C16:0ACP)  (cytosol)

28. 3-oxoacyl-[acyl-carrier-protein] synthase (n-C18:0) (3OAS180), EC 2.3.1.41
   H+ + Malonyl-[acyl-carrier protein] + Palmitoyl-ACP (n-C16:0ACP) → 3-Oxooctadecanoyl-[acyl-carrier protein] + Acyl carrier protein + CO2  (cytosol)
   Genes: WP_092995530.1

29. 3-oxoacyl-[acyl-carrier-protein] reductase (n-C18:0) (3OAR180), EC 1.1.1.100
   3-Oxooctadecanoyl-[acyl-carrier protein] + H+ + NADPH ⇌ (R)-3-Hydroxyoctadecanoyl-[acyl-carrier protein] + NADP+  (cytosol)
   Genes: WP_092995524.1

30. 3-hydroxyacyl-[acyl-carrier-protein] dehydratase (n-C18:0) (3HAD180), EC 4.2.1.61
   (R)-3-Hydroxyoctadecanoyl-[acyl-carrier protein] → H2O + Trans-octadec-2-enoyl-[acyl-carrier protein]  (cytosol)
   Genes: WP_092994356.1

31. Enoyl-[acyl-carrier-protein] reductase (NADPH) (n-C18:0) (EAR180y), EC 1.3.1.10
   H+ + NADPH + Trans-octadec-2-enoyl-[acyl-carrier protein] → NADP+ + Octadecanoyl-ACP (n-C18:0ACP)  (cytosol)

32. Acyl-[acyl-carrier-protein] synthetase (n-C14:0) (AACPS1), EC 6.2.1.20
   Acyl carrier protein + ATP + Tetradecanoate (n-C14:0) → AMP + Myristoyl-ACP (n-C14:0ACP) + Diphosphate  (cytosol)
   Genes: WP_092992019.1 or WP_092993827.1 or WP_092998262.1 or (WP_092995527.1 and WP_092998262.1)

33. Acyl-[acyl-carrier-protein] synthetase  (n-C14:1) (AACPS2), EC 6.2.1.20
   Acyl carrier protein + ATP + Tetradecenoate (n-C14:1) → AMP + Diphosphate + Cis-tetradec-7-enoyl-[acyl-carrier protein] (n-C14:1)  (cytosol)
   Genes: WP_092992019.1 or WP_092993827.1 or WP_092998262.1 or (WP_092995527.1 and WP_092998262.1)

34. 3-oxoacyl-[acyl-carrier-protein] synthase (n-C16:1) (3OAS161), EC 2.3.1.41
   H+ + Malonyl-[acyl-carrier protein] + Cis-tetradec-7-enoyl-[acyl-carrier protein] (n-C14:1) → 3-oxo-cis-palm-9-eoyl-[acyl-carrier protein] + Acyl carrier protein + CO2  (cytosol)

35. 3-oxoacyl-[acyl-carrier-protein] reductase (n-C16:1) (3OAR161), EC 1.1.1.100
   3-oxo-cis-palm-9-eoyl-[acyl-carrier protein] + H+ + NADPH → (R)-3-hydroxy-cis-palm-9-eoyl-[acyl-carrier protein] + NADP+  (cytosol)
   Genes: WP_092995524.1

36. 3-hydroxyacyl-[acyl-carrier-protein] dehydratase (n-C16:1) (3HAD161), EC 4.2.1.61
   (R)-3-hydroxy-cis-palm-9-eoyl-[acyl-carrier protein] → H2O + Trans-3-cis-9-palmitoleoyl-[acyl-carrier protein]  (cytosol)
   Genes: WP_092994356.1

37. Enoyl-[acyl-carrier-protein] reductase (NADH) (n-C16:1) (EAR161x), EC 1.3.1.9
   H+ + NADH + Trans-3-cis-9-palmitoleoyl-[acyl-carrier protein] → Cis-hexadec-9-enoyl-[acyl-carrier protein] (n-C16:1) + NAD+  (cytosol)

38. 3-oxoacyl-[acyl-carrier-protein] synthase (n-C18:1) (3OAS181), EC 2.3.1.179
   H+ + Cis-hexadec-9-enoyl-[acyl-carrier protein] (n-C16:1) + Malonyl-[acyl-carrier protein] → 3-oxo-cis-vacc-11-enoyl-[acyl-carrier protein] + Acyl carrier protein + CO2  (cytosol)
   Genes: WP_092995530.1

39. 3-oxoacyl-[acyl-carrier-protein] reductase (n-C18:1) (3OAR181), EC 1.1.1.100
   3-oxo-cis-vacc-11-enoyl-[acyl-carrier protein] + H+ + NADPH → (R)-3-hydroxy-cis-vacc-11-enoyl-[acyl-carrier protein] + NADP+  (cytosol)
   Genes: WP_092995524.1

40. 3-hydroxyacyl-[acyl-carrier-protein] dehydratase (n-C18:1) (3HAD181), EC 4.2.1.61
   (R)-3-hydroxy-cis-vacc-11-enoyl-[acyl-carrier protein] → H2O + Trans-3-cis-11-vacceoyl-[acyl-carrier protein]  (cytosol)
   Genes: WP_092994356.1

41. Enoyl-[acyl-carrier-protein] reductase (NADH) (n-C18:1) (EAR181x), EC 1.3.1.9
   H+ + NADH + Trans-3-cis-11-vacceoyl-[acyl-carrier protein] → NAD+ + Cis-octadec-11-enoyl-[acyl-carrier protein] (n-C18:1)  (cytosol)

42. Acyl-[acyl-carrier-protein] synthetase  (n-C16:0) (AACPS3), EC 6.2.1.20
   Acyl carrier protein + ATP + Hexadecanoate (n-C16:0) → AMP + Palmitoyl-ACP (n-C16:0ACP) + Diphosphate  (cytosol)
   Genes: WP_092992019.1 or WP_092993827.1 or WP_092998262.1 or (WP_092995527.1 and WP_092998262.1)

43. Acyl-[acyl-carrier-protein] synthetase  (n-C16:1) (AACPS4)
   Acyl carrier protein + ATP + Hexadecenoate (n-C16:1) → AMP + Cis-hexadec-9-enoyl-[acyl-carrier protein] (n-C16:1) + Diphosphate  (cytosol)
   Genes: WP_092992019.1 or WP_092993827.1 or WP_092998262.1 or (WP_092995527.1 and WP_092998262.1)

44. Acyl-[acyl-carrier-protein] synthetase  (n-C18:1) (AACPS5)
   Acyl carrier protein + ATP + Octadecenoate (n-C18:1) → AMP + Cis-octadec-11-enoyl-[acyl-carrier protein] (n-C18:1) + Diphosphate  (cytosol)
   Genes: WP_092992019.1 or WP_092993827.1 or WP_092998262.1 or (WP_092995527.1 and WP_092998262.1)

45. Acyl-[acyl-carrier-protein] synthetase  (n-C18:0) (AACPS6), EC 6.2.1.20
   Acyl carrier protein + ATP + Octadecanoate (n-C18:0) → AMP + Octadecanoyl-ACP (n-C18:0ACP) + Diphosphate  (cytosol)
   Genes: WP_092992019.1 or WP_092993827.1 or (WP_092995527.1 and WP_092998262.1)

46. Acyl-[acyl-carrier-protein] synthetase  (n-C12:0) (AACPS7), EC 6.2.1.
   Acyl carrier protein + ATP + Dodecanoate (n-C12:0) → AMP + Dodecanoyl-ACP (n-C12:0ACP) + Diphosphate  (cytosol)
   Genes: WP_092992019.1 or WP_092993827.1 or (WP_092995527.1 and WP_092998262.1)

47. Acyl-[acyl-carrier-protein] synthetase  (n-C10:0) (AACPS8), EC 6.2.1.20
   Acyl carrier protein + ATP + Decanoate (n-C10:0) → AMP + Decanoyl-ACP (n-C10:0ACP) + Diphosphate  (cytosol)
   Genes: WP_092992019.1 or WP_092993827.1 or (WP_092995527.1 and WP_092998262.1)

48. Fatty-acyl-ACP hydrolase (FA100ACPHi), EC 3.1.2.21
   Decanoyl-ACP (n-C10:0ACP) + H2O → Acyl carrier protein + Decanoate (n-C10:0) + H+  (cytosol)

49. Acyl-[acyl-carrier-protein] synthetase  (n-C8:0) (AACPS9), EC 6.2.1.
   Acyl carrier protein + ATP + Octanoate (n-C8:0) → AMP + Octanoyl-ACP (n-C8:0ACP) + Diphosphate  (cytosol)
   Genes: WP_092992019.1 or WP_092993827.1 or (WP_092995527.1 and WP_092998262.1)

50. Fatty-acyl-ACP hydrolase (FA80ACPHi), EC 3.1.2.21
   H2O + Octanoyl-ACP (n-C8:0ACP) → Acyl carrier protein + H+ + Octanoate (n-C8:0)  (cytosol)

51. Trans-2-decenoyl-ACP isomerase (T2DECAI)
   Trans-Dec-2-enoyl-[acyl-carrier protein] ⇌ Cis-dec-3-enoyl-[acyl-carrier protein] (n-C10:1)  (cytosol)

52. 3-oxoacyl-[acyl-carrier-protein] synthase (n-C12:1) (3OAS121), EC 2.3.1.41
   Cis-dec-3-enoyl-[acyl-carrier protein] (n-C10:1) + H+ + Malonyl-[acyl-carrier protein] → 3-oxo-cis-dodec-5-enoyl-[acyl-carrier protein] + Acyl carrier protein + CO2  (cytosol)

53. 3-oxoacyl-[acyl-carrier-protein] reductase (n-C12:1) (3OAR121), EC 1.1.1.100
   3-oxo-cis-dodec-5-enoyl-[acyl-carrier protein] + H+ + NADPH → (R)-3-hydroxy-cis-dodec-5-enoyl-[acyl-carrier protein] + NADP+  (cytosol)
   Genes: WP_092995524.1

54. 3-hydroxyacyl-[acyl-carrier-protein] dehydratase (n-C12:1) (3HAD121), EC 4.2.1.61
   (R)-3-hydroxy-cis-dodec-5-enoyl-[acyl-carrier protein] → H2O + Trans-3-cis-5-dodecenoyl-[acyl-carrier protein]  (cytosol)
   Genes: WP_092994356.1

55. Enoyl-[acyl-carrier-protein] reductase (NADH) (n-C12:1) (EAR121x), EC 1.3.1.9
   H+ + NADH + Trans-3-cis-5-dodecenoyl-[acyl-carrier protein] → Cis-dodec-5-enoyl-[acyl-carrier protein] (n-C12:1) + NAD+  (cytosol)

56. 3-oxoacyl-[acyl-carrier-protein] synthase (n-C14:1) (3OAS141), EC 2.3.1.41
   Cis-dodec-5-enoyl-[acyl-carrier protein] (n-C12:1) + H+ + Malonyl-[acyl-carrier protein] → 3-oxo-cis-myristol-7-eoyl-[acyl-carrier protein] + Acyl carrier protein + CO2  (cytosol)

57. 3-oxoacyl-[acyl-carrier-protein] reductase (n-C14:1) (3OAR141), EC 1.1.1.100
   3-oxo-cis-myristol-7-eoyl-[acyl-carrier protein] + H+ + NADPH → (R)-3-hydroxy-cis-myristol-7-eoyl-[acyl-carrier protein] + NADP+  (cytosol)
   Genes: WP_092995524.1

58. 3-hydroxyacyl-[acyl-carrier-protein] dehydratase (n-C14:1) (3HAD141), EC 4.2.1.61
   (R)-3-hydroxy-cis-myristol-7-eoyl-[acyl-carrier protein] → H2O + Trans-3-cis-7-myristoleoyl-[acyl-carrier protein]  (cytosol)
   Genes: WP_092994356.1

59. Enoyl-[acyl-carrier-protein] reductase (NADPH) (n-C14:1) (EAR141y), EC 1.3.1.10
   H+ + NADPH + Trans-3-cis-7-myristoleoyl-[acyl-carrier protein] → NADP+ + Cis-tetradec-7-enoyl-[acyl-carrier protein] (n-C14:1)  (cytosol)

60. D-alanine-D-alanine ligase (reversible) (ALAALAr), EC 6.3.2.4
   2 D-Alanine + ATP ⇌ ADP + D-Alanyl-D-alanine + H+ + Phosphate  (cytosol)
   Genes: WP_092992313.1

61. UDP-N-acetylmuramoyl-L-alanyl-D-glutamyl-meso-2,6-diaminopimeloyl-D-alanyl-D-alanine synthetase (UGMDDS), EC 6.3.2.10
   D-Alanyl-D-alanine + ATP + UDP-N-acetylmuramoyl-L-alanyl-D-gamma-glutamyl-meso-2,6-diaminopimelate → ADP + H+ + Phosphate + UDP-N-acetylmuramoyl-L-alanyl-D-glutamyl-meso-2,6-diaminopimeloyl-D-alanyl-D-alanine  (cytosol)
   Genes: WP_092992317.1

62. Phospho-N-acetylmuramoyl-pentapeptide-transferase (meso-2,6-diaminopimelate) (PAPPT3), EC 2.7.8.13
   Undecaprenyl phosphate + UDP-N-acetylmuramoyl-L-alanyl-D-glutamyl-meso-2,6-diaminopimeloyl-D-alanyl-D-alanine → Undecaprenyl-diphospho-N-acetylmuramoyl-L-alanyl-D-glutamyl-meso-2,6-diaminopimeloyl-D-alanyl-D-alanine + UMP  (cytosol)
   Genes: WP_092992088.1

63. UDP-N-acetylglucosamine-N-acetylmuramyl-(pentapeptide)pyrophosphoryl-undecaprenol N-acetylglucosamine transferase (UAGPT3), EC 2.4.1.227
   UDP-N-acetyl-D-glucosamine + Undecaprenyl-diphospho-N-acetylmuramoyl-L-alanyl-D-glutamyl-meso-2,6-diaminopimeloyl-D-alanyl-D-alanine → H+ + Undecaprenyl-diphospho-N-acetylmuramoyl-(N-acetylglucosamine)-L-ala-D-glu-meso-2,6-diaminopimeloyl-D-ala-D-ala + UDP  (cytosol)
   Genes: WP_092992084.1

64. Fatty-acid-CoA ligase (dodecanoate transport via vectoral Co-A coupling) (FACOAL120t2pp)
   ATP [cytosol] + CoA [cytosol] + Dodecanoate (n-C12:0) [periplasm] + H+ [periplasm] → AMP [cytosol] + Dodecanoyl-CoA (n-C12:0CoA) [cytosol] + H+ [cytosol] + Diphosphate [cytosol]
   Genes: WP_092995317.1

65. Fatty-acid-CoA ligase (tetradecanoate transport via vectoral Co-A coupling) (FACOAL140t2pp)
   ATP [cytosol] + CoA [cytosol] + H+ [periplasm] + Tetradecanoate (n-C14:0) [periplasm] → AMP [cytosol] + H+ [cytosol] + Diphosphate [cytosol] + Tetradecanoyl-CoA (n-C14:0CoA) [cytosol]
   Genes: WP_092995317.1

66. Fatty-acid-CoA thioesterase (tetradecanoate) (FACOAE140), EC 3.1.2.2
   H2O + Tetradecanoyl-CoA (n-C14:0CoA) → CoA + H+ + Tetradecanoate (n-C14:0)  (cytosol)
   Genes: WP_092992675.1

67. Fatty-acid-CoA ligase (tetradecenoate transport via vectoral Co-A coupling) (FACOAL141t2pp)
   ATP [cytosol] + CoA [cytosol] + H+ [periplasm] + Tetradecenoate (n-C14:1) [periplasm] → AMP [cytosol] + H+ [cytosol] + Diphosphate [cytosol] + Tetradecenoyl-CoA (n-C14:1CoA) [cytosol]
   Genes: WP_092995317.1

68. Fatty-acid-CoA thioesterase (tetradecenoate) (FACOAE141)
   H2O + Tetradecenoyl-CoA (n-C14:1CoA) → CoA + H+ + Tetradecenoate (n-C14:1)  (cytosol)

69. Fatty-acid-CoA ligase (hexadecanoate transport via vectoral Co-A coupling) (FACOAL160t2pp)
   ATP [cytosol] + CoA [cytosol] + H+ [periplasm] + Hexadecanoate (n-C16:0) [periplasm] → AMP [cytosol] + H+ [cytosol] + Palmitoyl-CoA (n-C16:0CoA) [cytosol] + Diphosphate [cytosol]
   Genes: WP_092995317.1

70. Fatty-acid-CoA thioesterase (hexadecanoate) (FACOAE160), EC 3.1.2.22
   H2O + Palmitoyl-CoA (n-C16:0CoA) → CoA + H+ + Hexadecanoate (n-C16:0)  (cytosol)
   Genes: WP_092992675.1

71. Fatty-acid-CoA ligase (hexadecenoate transport via vectoral Co-A coupling) (FACOAL161t2pp)
   ATP [cytosol] + CoA [cytosol] + H+ [periplasm] + Hexadecenoate (n-C16:1) [periplasm] → AMP [cytosol] + H+ [cytosol] + Hexadecenoyl-CoA (n-C16:1CoA) [cytosol] + Diphosphate [cytosol]
   Genes: WP_092995317.1

72. Fatty-acid-CoA thioesterase (hexadecenoate) (FACOAE161)
   H2O + Hexadecenoyl-CoA (n-C16:1CoA) → CoA + H+ + Hexadecenoate (n-C16:1)  (cytosol)
   Genes: WP_092992675.1

73. Fatty-acid-CoA ligase (octadecanoate transport via vectoral Co-A coupling) (FACOAL180t2pp)
   ATP [cytosol] + CoA [cytosol] + H+ [periplasm] + Octadecanoate (n-C18:0) [periplasm] → AMP [cytosol] + H+ [cytosol] + Diphosphate [cytosol] + Stearoyl-CoA (n-C18:0CoA) [cytosol]
   Genes: WP_092995317.1

74. Fatty-acid-CoA thioesterase (octadecanoate) (FACOAE180), EC 3.1.2.2
   H2O + Stearoyl-CoA (n-C18:0CoA) → CoA + H+ + Octadecanoate (n-C18:0)  (cytosol)

75. Fatty-acid-CoA ligase (octadecenoate transport via vectoral Co-A coupling) (FACOAL181t2pp)
   ATP [cytosol] + CoA [cytosol] + H+ [periplasm] + Octadecenoate (n-C18:1) [periplasm] → AMP [cytosol] + H+ [cytosol] + Octadecenoyl-CoA (n-C18:1CoA) [cytosol] + Diphosphate [cytosol]
   Genes: WP_092995317.1

76. Fatty-acid-CoA thioesterase (octadecenoate) (FACOAE181)
   H2O + Octadecenoyl-CoA (n-C18:1CoA) → CoA + H+ + Octadecenoate (n-C18:1)  (cytosol)

77. Fatty-acid-CoA ligase (hexanoate transport via vectoral Co-A coupling) (FACOAL60t2pp)
   ATP [cytosol] + CoA [cytosol] + H+ [periplasm] + Hexanoate (n-C6:0) [periplasm] → AMP [cytosol] + H+ [cytosol] + Hexanoyl-CoA (n-C6:0CoA) [cytosol] + Diphosphate [cytosol]
   Genes: WP_092995317.1

78. Glucosamine-1-phosphate N-acetyltransferase (G1PACT), EC 2.3.1.157
   Acetyl-CoA + D-Glucosamine 1-phosphate → N-Acetyl-D-glucosamine 1-phosphate + CoA + H+  (cytosol)
   Genes: WP_092995176.1 or WP_092998218.1

79. UDP-N-acetylglucosamine diphosphorylase (UAGDP), EC 2.7.7.23
   N-Acetyl-D-glucosamine 1-phosphate + H+ + UTP → Diphosphate + UDP-N-acetyl-D-glucosamine  (cytosol)
   Genes: WP_092995176.1 or WP_092998218.1

80. UDP-N-acetylglucosamine:undecaprenylphosphate N-acetylglucosamine -1-phosphate transferase (ACGAMT)
   UDP-N-acetyl-D-glucosamine + Undecaprenyl phosphate → UMP + Undecaprenyl diphospho N-acetyl-glucosamine  (cytosol)
   Genes: WP_092999015.1

81. UDP-N-acetylglucosamine 1-carboxyvinyltransferase (UAGCVT), EC 2.5.1.7
   Phosphoenolpyruvate + UDP-N-acetyl-D-glucosamine → Phosphate + UDP-N-acetyl-3-O-(1-carboxyvinyl)-D-glucosamine  (cytosol)
   Genes: WP_092992124.1

82. UDP-N-acetylenolpyruvoylglucosamine reductase (UAPGR), EC 1.3.1.98
   H+ + NADPH + UDP-N-acetyl-3-O-(1-carboxyvinyl)-D-glucosamine → NADP+ + UDP-N-acetylmuramate  (cytosol)
   Genes: WP_092992080.1

83. UDP-N-acetylmuramoyl-L-alanine synthetase (UAMAS), EC 6.3.2.8
   L-Alanine + ATP + UDP-N-acetylmuramate → ADP + H+ + Phosphate + UDP-N-acetylmuramoyl-L-alanine  (cytosol)
   Genes: WP_092992082.1

84. UDP-N-acetylmuramoyl-L-alanyl-D-glutamate synthetase (UAMAGS), EC 6.3.2.9
   ATP + D-Glutamate + UDP-N-acetylmuramoyl-L-alanine → ADP + H+ + Phosphate + UDP-N-acetylmuramoyl-L-alanyl-D-glutamate  (cytosol)
   Genes: WP_092992315.1

85. UDP-N-acetylmuramoyl-L-alanyl-D-glutamyl-meso-2,6-diaminopimelate synthetase (UAAGDS), EC 6.3.2.13
   Meso-2,6-Diaminoheptanedioate + ATP + UDP-N-acetylmuramoyl-L-alanyl-D-glutamate → ADP + H+ + Phosphate + UDP-N-acetylmuramoyl-L-alanyl-D-gamma-glutamyl-meso-2,6-diaminopimelate  (cytosol)
   Genes: WP_092992090.1

86. Glucose-1-phosphate thymidylyltransferase (G1PTT), EC 2.7.7.24
   DTTP + D-Glucose 1-phosphate + H+ → DTDPglucose + Diphosphate  (cytosol)
   Genes: WP_092999035.1

87. DTDPglucose 4,6-dehydratase (TDPGDH), EC 4.2.1.46
   DTDPglucose → DTDP-4-dehydro-6-deoxy-D-glucose + H2O  (cytosol)
   Genes: WP_092996650.1 or WP_092999083.1

88. DTDP-4-dehydrorhamnose 3,5-epimerase (TDPDRE), EC 5.1.3.13
   DTDP-4-dehydro-6-deoxy-D-glucose → DTDP-4-dehydro-6-deoxy-L-mannose  (cytosol)
   Genes: WP_092999033.1 or WP_092999063.1

89. DTDP-4-dehydrorhamnose reductase (TDPDRR), EC 1.1.1.133
   DTDP-4-dehydro-6-deoxy-L-mannose + H+ + NADPH → DTDP-L-rhamnose + NADP+  (cytosol)
   Genes: WP_092999039.1

90. UTP-glucose-1-phosphate uridylyltransferase (irreversible) (GALUi), EC 2.7.7.9
   D-Glucose 1-phosphate + H+ + UTP → Diphosphate + UDPglucose  (cytosol)
   Genes: WP_092991487.1 or WP_092995176.1

91. UDPglucose 6-dehydrogenase (UDPGD), EC 1.1.1.22
   H2O + 2 NAD+ + UDPglucose → 3 H+ + 2 NADH + UDP-D-glucuronate  (cytosol)
   Genes: WP_092999043.1 or WP_092999073.1

92. Glutamine-fructose-6-phosphate transaminase (GF6PTA), EC 2.6.1.16
   D-Fructose 6-phosphate + L-Glutamine → D-Glucosamine 6-phosphate + L-Glutamate  (cytosol)
   Genes: WP_092998029.1

93. Phosphoglucosamine mutase (PGAMT), EC 5.4.2.10
   D-Glucosamine 1-phosphate ⇌ D-Glucosamine 6-phosphate  (cytosol)
   Genes: WP_092991644.1

94. Myo-inositol 1-phosphatase (MI1PP), EC 3.1.3.25
   H2O + 1D-myo-Inositol 1-phosphate → Myo-Inositol + Phosphate  (cytosol)
   Genes: WP_092993726.1

95. Undecaprenyl-diphosphatase (UDCPDP)
   H2O + Undecaprenyl diphosphate → H+ + Phosphate + Undecaprenyl phosphate  (cytosol)
   Genes: WP_092992784.1

96. Undecaprenyl-diphosphatase (periplasm) (UDCPDPex)
   H2O + Undecaprenyl diphosphate → H+ + Phosphate + Undecaprenyl phosphate  (extracellular space)
   Genes: WP_092992784.1

97. Undecaprenyl-diphosphatase (periplasm) (UDCPDPpp)
   H2O + Undecaprenyl diphosphate → H+ + Phosphate + Undecaprenyl phosphate  (periplasm)
   Genes: WP_092992784.1

98. UDPgalactopyranose mutase (UDPGALM), EC 5.4.99.9
   UDPgalactose → UDP-D-galacto-1,4-furanose  (cytosol)

99. GDP-mannose phyrophosphatase (GDPMNP), EC 3.6.1.21
   GDP-D-mannose + H2O → GMP + 2 H+ + D-Mannose 1-phosphate  (cytosol)

100. Mannose-1-phosphate guanylyltransferase (GDP) (MAN1PT2), EC 2.7.7.22
   GDP + H+ + D-Mannose 1-phosphate → GDP-D-mannose + Phosphate  (cytosol)
   Genes: WP_092994091.1 or WP_092995176.1 or WP_092995581.1